Organism: Carica papaya
Source: MapMan bin assignment (PLAZA 5.0)

Genes assigned to this bin (1):
- Cpa.g.sc43.113

MapMan bin: Cell cycle organisation > DNA replication > initiation > auxiliary factor (CDC45)
Identifier: 13.2.2.1
Parent bin: Cell cycle organisation > DNA replication > initiation
